# DCAR_015861 targets

Organism: Daucus carota
Source: PlantRegMap
Method: promoter scan with the factor's binding motif, no further support

Genes with the motif in their promoter (251):
DCAR_000353, DCAR_000818, DCAR_001018, DCAR_001028, DCAR_001138, DCAR_001154, DCAR_001332, DCAR_001333, DCAR_001371, DCAR_001393, DCAR_001640, DCAR_001826, DCAR_001877, DCAR_001907, DCAR_001996, DCAR_002418, DCAR_002504, DCAR_002536, DCAR_002747, DCAR_002893, DCAR_003094, DCAR_003121, DCAR_003314, DCAR_003326, DCAR_003339,
DCAR_003371, DCAR_003468, DCAR_003551, DCAR_003608, DCAR_003665, DCAR_003673, DCAR_003963, DCAR_004015, DCAR_004044, DCAR_004091, DCAR_004149, DCAR_004164, DCAR_004231, DCAR_004283, DCAR_004285, DCAR_004415, DCAR_004501, DCAR_004709, DCAR_005107, DCAR_005192, DCAR_005417, DCAR_005443, DCAR_005663, DCAR_005696, DCAR_005715,
DCAR_005748, DCAR_005751, DCAR_005906, DCAR_005972, DCAR_005976, DCAR_006084, DCAR_006367, DCAR_006396, DCAR_006434, DCAR_006446, DCAR_006554, DCAR_006649, DCAR_006657, DCAR_007084, DCAR_007164, DCAR_007182, DCAR_007206, DCAR_007207, DCAR_007382, DCAR_007487, DCAR_008009, DCAR_008098, DCAR_008210, DCAR_008211, DCAR_008213,
DCAR_008256, DCAR_008272, DCAR_008367, DCAR_008552, DCAR_008739, DCAR_008818, DCAR_008836, DCAR_008843, DCAR_008898, DCAR_009032, DCAR_009057, DCAR_009098, DCAR_009102, DCAR_009356, DCAR_009573, DCAR_009810, DCAR_009829, DCAR_009856, DCAR_010197, DCAR_010234, DCAR_010335, DCAR_010412, DCAR_010419, DCAR_010473, DCAR_010751,
DCAR_010760, DCAR_010791, DCAR_011179, DCAR_011381, DCAR_011382, DCAR_011465, DCAR_011485, DCAR_011501, DCAR_011561, DCAR_011710, DCAR_011717, DCAR_011776, DCAR_011884, DCAR_011904, DCAR_011914, DCAR_012206, DCAR_012220, DCAR_012250, DCAR_012329, DCAR_012514, DCAR_012552, DCAR_012577, DCAR_012732, DCAR_012751, DCAR_013164,
DCAR_013198, DCAR_013378, DCAR_014388, DCAR_014713, DCAR_014728, DCAR_015380, DCAR_015387, DCAR_015393, DCAR_015502, DCAR_015557, DCAR_015633, DCAR_015662, DCAR_015814, DCAR_015894, DCAR_015932, DCAR_015944, DCAR_016069, DCAR_016432, DCAR_016467, DCAR_016491, DCAR_016545, DCAR_016778, DCAR_017066, DCAR_017129, DCAR_017439,
DCAR_017458, DCAR_017581, DCAR_017653, DCAR_017756, DCAR_018114, DCAR_018130, DCAR_018206, DCAR_018516, DCAR_018845, DCAR_018849, DCAR_018937, DCAR_019002, DCAR_019032, DCAR_019382, DCAR_019395, DCAR_019493, DCAR_019837, DCAR_019866, DCAR_019958, DCAR_020071, DCAR_020142, DCAR_020267, DCAR_020311, DCAR_021038, DCAR_021090,
DCAR_021252, DCAR_021321, DCAR_021884, DCAR_022378, DCAR_022722, DCAR_022830, DCAR_022845, DCAR_023072, DCAR_023085, DCAR_023549, DCAR_023550, DCAR_023670, DCAR_023708, DCAR_023977, DCAR_024122, DCAR_024281, DCAR_024471, DCAR_024483, DCAR_024536, DCAR_025094, DCAR_025319, DCAR_025342, DCAR_025446, DCAR_025527, DCAR_025641,
DCAR_025662, DCAR_025867, DCAR_025963, DCAR_025990, DCAR_026009, DCAR_026355, DCAR_026481, DCAR_026493, DCAR_026615, DCAR_026861, DCAR_026891, DCAR_027410, DCAR_027496, DCAR_027660, DCAR_027687, DCAR_027748, DCAR_027753, DCAR_028007, DCAR_028065, DCAR_028069, DCAR_028207, DCAR_028219, DCAR_028599, DCAR_029029, DCAR_029030,
DCAR_029037, DCAR_029108, DCAR_029174, DCAR_029206, DCAR_029647, DCAR_029683, DCAR_029708, DCAR_029767, DCAR_030170, DCAR_030184, DCAR_030196, DCAR_030318, DCAR_030350, DCAR_030365, DCAR_030689, DCAR_030761, DCAR_030914, DCAR_030948, DCAR_031282, DCAR_031383, DCAR_031771, DCAR_031827, DCAR_032147, DCAR_032304, DCAR_032494,
DCAR_032543
